Organism: Atopostipes suicloacalis DSM 15692. Proteins placed by automatic annotation (unreviewed entries).

Other members. Genes: SAMN02745249_01292 (A0A1M4WVI9), SAMN02745249_01294 (A0A1M4WVN9)

Pathway: isopentenyl diphosphate biosynthesis via mevalonate pathway (isoprenoid biosynthesis) in Atopostipes suicloacalis DSM 15692.
